# Protein translocation

Organism: Ananas comosus
Source: MapMan bin assignment (PLAZA 5.0)

Protein translocation > chloroplast (59):
Aco001461, Aco002705, Aco006293, Aco006476, Aco007665, Aco007940, Aco008216, Aco008728, Aco009444, Aco011588, Aco014334, Aco014690, Aco015039, Aco015290, Aco015842, Aco016836, Aco018593, Aco019186, Aco019881, Aco020230, Aco020231, Aco020246, Aco020247, Aco022804, Aco023410,
Aco024828, Aco024829, Aco025225, Aco025943, Aco025953, Aco026893, Aco028538, Aco028947, Aco029013, LOC109703612, LOC109706936, LOC109707300, LOC109707513, LOC109709715, LOC109712177, LOC109712312, LOC109714751, LOC109717691, LOC109718556, LOC109718661, LOC109719102, LOC109720582, LOC109721686, LOC109723213, LOC109723246,
LOC109723405, LOC109724718, LOC109724897, LOC109725189, LOC109725353, LOC109726177, LOC109727751, LOC109728004, LOC109728110

Protein translocation > mitochondrion (36):
- LOC109718815 (mitochondrial outer membrane import complex protein METAXIN)
- Aco008653
- LOC109713994 (mitochondrial import inner membrane translocase subunit TIM23-2-like)
- LOC109710856 (probable mitochondrial import inner membrane translocase subunit TIM21)
- LOC109717477 (mitochondrial import receptor subunit TOM7-1-like)
- LOC109720471 (mitochondrial import inner membrane translocase subunit TIM22-4)
- Aco000595
- Aco017679
- LOC109709453 (mitochondrial import inner membrane translocase subunit TIM23-3-like)
- LOC109710766 (mitochondrial import receptor subunit TOM20)
- LOC109717621 (mitochondrial import inner membrane translocase subunit TIM17-2-like)
- Aco017573
- Aco000488
- Aco015667
- Aco017869
- Aco014132
- Aco011029
- LOC109710123 (mitochondrial import inner membrane translocase subunit TIM8)
- Aco001700
- LOC109719517 (mitochondrial import inner membrane translocase subunit Tim9)
- Aco006765
- Aco017552
- Aco020138
- Aco004766
- Aco014559
- Aco000761
- Aco029119
- Aco004953
- LOC109707458 (mitochondrial import inner membrane translocase subunit TIM23-2-like)
- Aco008956
- LOC109708327 (mitochondrial import inner membrane translocase subunit Tim13)
- Aco015580
- Aco006042
- Aco007068
- LOC109711589 (outer envelope pore protein 16-3, chloroplastic/mitochondrial-like)
- LOC109707690 (mitochondrial import receptor subunit TOM20-like)

Protein translocation > endoplasmic reticulum (24):
- Aco002986
- Aco004615
- Aco005200
- Aco005771
- Aco005851
- Aco006264
- Aco007432
- Aco011039
- Aco012106
- Aco012253
- Aco016992
- Aco025193
- LOC109707494 (protein transport protein Sec61 subunit alpha-like)
- LOC109707626 (signal recognition particle receptor subunit alpha homolog)
- LOC109710451 (small glutamine-rich tetratricopeptide repeat-containing protein)
- LOC109711021 (signal recognition particle 19 kDa protein)
- LOC109713096 (signal recognition particle subunit SRP72-like)
- LOC109714957 (outer envelope protein 61)
- LOC109715270 (protein transport protein Sec61 subunit alpha-like)
- LOC109719947 (protein transport protein Sec61 subunit gamma-like)
- LOC109720636 (Golgi to ER traffic protein 4 homolog)
- LOC109725239 (protein transport protein Sec61 subunit gamma)
- LOC109727501 (ATPase ASNA1 homolog)
- LOC109728937 (tail-anchored protein insertion receptor WRB)

Protein translocation > peroxisome (20):
LOC109718316, Aco007456, Aco008726, Aco005107, Aco011721, Aco027738, LOC109717460, LOC109718220, LOC109716383, LOC109725131, LOC109706462, Aco010352, LOC109711875, LOC109714559, Aco017592, LOC109720468, LOC109723262, Aco004422, Aco025874, Aco000825

Protein translocation > nucleus (76):
- Aco000173
- Aco000251
- Aco000668
- Aco001575
- Aco001750
- Aco002915
- Aco003700
- Aco003972
- Aco004455
- Aco004934
- Aco005139
- Aco005471
- Aco005996
- Aco005997
- Aco006280
- Aco006557
- Aco006788
- Aco007391
- Aco007425
- Aco007744
- Aco008449
- Aco008752
- Aco009763
- Aco011080
- Aco011461
- Aco011891
- Aco012487
- Aco013535
- Aco013622
- Aco013665
- Aco014273
- Aco014297
- Aco015018
- Aco015288
- Aco016158
- Aco017327
- Aco017676
- Aco017723
- Aco017732
- Aco017893
- Aco018014
- Aco018776
- Aco019040
- Aco021098
- Aco021298
- Aco021628
- Aco022357
- Aco022934
- Aco023492
- Aco023948
- Aco024335
- Aco025725
- Aco025819
- Aco026115
- Aco026596
- Aco026997
- Aco027554
- Aco028573
- Aco029157
- Aco030655
- LOC109708871 (nuclear pore complex protein NUP50B-like)
- LOC109708976 (nuclear pore complex protein NUP93A-like)
- LOC109709237 (importin subunit alpha-1a)
- LOC109709322 (nuclear transport factor 2-like)
- LOC109711639 (protein RAE1)
- LOC109714170 (transportin MOS14)
- LOC109715952 (nuclear pore complex protein NUP35)
- LOC109717246 (importin subunit beta-1)
- LOC109719260 (nuclear pore complex protein NUP98A)
- LOC109719895 (ran-binding protein 1 homolog b-like)
- LOC109720303 (nuclear pore complex protein NUP43-like)
- LOC109722634 (protein SEH1)
- LOC109723961 (ran-binding protein 1 homolog a)
- LOC109724437 (importin subunit beta-1-like)
- LOC109725490 (protein CPR-5)
- LOC109728407 (nuclear pore complex protein NUP62-like)

Protein translocation > plasmodesmata intercellular trafficking (2):
- LOC109724422 (protein SIEL)
- LOC109711334 (restin homolog)

Identifier: 23
Child terms with annotated genes: Protein translocation > chloroplast (59); Protein translocation > mitochondrion (36); Protein translocation > endoplasmic reticulum (24); Protein translocation > peroxisome (20); Protein translocation > nucleus (76); Protein translocation > plasmodesmata intercellular trafficking (2)
